EMBL GEMs Microbacterium mangrovi MUSC 115: PHAs Metabolism
Organism: Microbacterium mangrovi MUSC 115
8 reactions and 1 gene.
The model file names no subsystems; reactions are grouped by the subsystem or pathway that their identifiers have in BiGG, VMH, KEGG or MetaCyc, so a group may be only a fragment of its pathway.

1. 3 Hydroxyacyl ACPCoA Transacylase (3HAACOAT120)
   (R)-3-Hydroxydodecanoyl-[acyl-carrier protein] + CoA <=> Acyl carrier protein + (R)-3-Hydroxydodecanoyl-CoA  (cytosol)

2. 3 Hydroxyacyl ACPCoA Transacylase (3HAACOAT140)
   (R)-3-Hydroxytetradecanoyl-[acyl-carrier protein] + CoA <=> Acyl carrier protein + (R)-3-hydroxytetradecanoyl-coa  (cytosol)

3. 3 Hydroxyacyl ACPCoA Transacylase (3HAACOAT60)
   (R)-3-Hydroxyhexanoyl-[acyl-carrier protein] + CoA <=> Acyl carrier protein + (R)-Hydroxyhexanoyl-CoA  (cytosol)

4. 3 Hydroxyacyl ACPCoA Transacylase (3HAACOAT80)
   (R)-3-Hydroxyoctanoyl-[acyl-carrier protein] + CoA <=> Acyl carrier protein + (R)-Hydroxyoctanoyl-CoA  (cytosol)

5. 3R  3 Hydroxyacyl CoANADP oxidoreductase (RHACOAR80), EC 1.1.1.36
   3-Oxooctanoyl-CoA + H+ + NADPH <=> NADP+ + (R)-Hydroxyoctanoyl-CoA  (cytosol)
   Genes: WP_039397690.1

6. 3R  3 Hydroxyacyl CoANADP oxidoreductase (RHACOAR60), EC 1.1.1.36
   3-Oxohexanoyl-CoA + H+ + NADPH <=> NADP+ + (R)-Hydroxyhexanoyl-CoA  (cytosol)
   Genes: WP_039397690.1

7. 3R  3 Hydroxyacyl CoANADP oxidoreductase (RHACOAR140), EC 1.1.1.36
   3-Oxotetradecanoyl-CoA + H+ + NADPH <=> NADP+ + (R)-3-hydroxytetradecanoyl-coa  (cytosol)
   Genes: WP_039397690.1

8. R  Hydroxyacyl CoANADP oxidoreductase (RHACOAR120)
   3-Oxododecanoyl-CoA + H+ + NADPH <=> NADP+ + (R)-3-Hydroxydodecanoyl-CoA  (cytosol)
   Genes: WP_039397690.1